S-adenosyl-L-methionine biosynthesis in Cognatiluteimonas weifangensis

Class: Amino-acid biosynthesis. Proteins placed by automatic annotation (unreviewed entries).

Sub-pathway: S-adenosyl-L-methionine from L-methionine
Step 1 of 1: methionine adenosyltransferase (EC 2.5.1.6). Genes: metK (D0Y53_03335, A0A372DRA0)
  L-methionine + ATP + H2O = S-adenosyl-L-methionine + phosphate + diphosphate [RHEA:21080]
